# maker-scaffold3435-augustus-gene-1.39 targets (part 2 of 2)

Organism: Eragrostis tef
Source: PlantRegMap
Method: promoter scan with the factor's binding motif, no further support

Genes with the motif in their promoter, continued:
maker-scaffold5975-snap-gene-0.55, augustus_masked-scaffold3774-abinit-gene-2.4, augustus_masked-scaffold1155-abinit-gene-1.8, snap_masked-scaffold8292-abinit-gene-0.23, maker-scaffold7922-snap-gene-0.44, maker-scaffold5011-augustus-gene-0.8, snap_masked-scaffold7028-abinit-gene-0.32, maker-scaffold3483-augustus-gene-0.31, maker-scaffold10524-augustus-gene-0.15, snap_masked-scaffold857-abinit-gene-0.15, maker-scaffold7109-snap-gene-0.34, augustus_masked-scaffold3971-abinit-gene-0.11, maker-scaffold5712-snap-gene-2.42, maker-scaffold521-augustus-gene-1.25, maker-scaffold3761-augustus-gene-0.45, maker-scaffold5373-augustus-gene-1.30, maker-scaffold7598-snap-gene-1.17, maker-scaffold5176-snap-gene-0.19, maker-scaffold2244-augustus-gene-4.40, maker-scaffold52-augustus-gene-0.27, maker-scaffold3283-augustus-gene-0.43, maker-scaffold5345-augustus-gene-1.32, maker-scaffold15597-augustus-gene-0.12, maker-scaffold1383-augustus-gene-0.27, maker-scaffold8810-augustus-gene-1.9,
maker-scaffold97-augustus-gene-0.19, snap_masked-scaffold1109-abinit-gene-1.29, snap_masked-scaffold1265-abinit-gene-0.19, maker-scaffold8249-snap-gene-0.21, maker-scaffold9309-snap-gene-0.14, maker-scaffold3203-augustus-gene-3.13, maker-scaffold3774-snap-gene-2.42, maker-scaffold5668-augustus-gene-0.32, maker-scaffold933-augustus-gene-0.35, maker-scaffold1091-snap-gene-0.48, maker-scaffold6435-snap-gene-0.61, maker-scaffold4071-snap-gene-0.25, maker-scaffold5912-augustus-gene-0.39, maker-scaffold2476-snap-gene-0.44, maker-scaffold2-augustus-gene-0.26, maker-scaffold7097-augustus-gene-0.11, maker-scaffold5486-snap-gene-0.39, maker-scaffold4776-snap-gene-0.10, maker-scaffold973-snap-gene-3.41, maker-scaffold3737-snap-gene-1.15, maker-scaffold1795-snap-gene-1.49, maker-scaffold10242-snap-gene-0.10, maker-scaffold711-augustus-gene-0.33, maker-scaffold5600-snap-gene-0.44, maker-scaffold48-augustus-gene-0.27,
snap_masked-scaffold8055-abinit-gene-0.15, augustus_masked-scaffold3997-abinit-gene-1.3, maker-scaffold1022-snap-gene-0.29, maker-scaffold481-augustus-gene-1.24, maker-scaffold2770-snap-gene-0.27, augustus_masked-scaffold2910-abinit-gene-2.5, maker-scaffold2737-snap-gene-2.16, maker-scaffold1910-augustus-gene-0.25, maker-scaffold18782-snap-gene-0.7, maker-scaffold1039-augustus-gene-2.36, maker-scaffold35-snap-gene-1.37, snap_masked-scaffold11922-abinit-gene-0.17, maker-scaffold1614-augustus-gene-1.34, maker-scaffold3550-snap-gene-2.44, maker-scaffold5757-snap-gene-0.43, maker-scaffold7786-augustus-gene-1.19, maker-scaffold1791-augustus-gene-0.4, maker-scaffold10208-snap-gene-0.45, maker-scaffold6398-augustus-gene-0.34, maker-scaffold1886-augustus-gene-1.43, maker-scaffold2563-augustus-gene-1.16, maker-scaffold4121-augustus-gene-0.22, maker-scaffold560-augustus-gene-0.27, maker-scaffold6476-augustus-gene-0.30, maker-scaffold6309-augustus-gene-0.19,
maker-scaffold1522-augustus-gene-0.26, maker-scaffold3524-snap-gene-3.32, maker-scaffold8951-augustus-gene-0.24, maker-scaffold3153-augustus-gene-1.34, maker-scaffold991-augustus-gene-0.24, maker-scaffold2678-snap-gene-0.40, maker-scaffold4814-augustus-gene-1.20, maker-scaffold10156-snap-gene-0.3, maker-scaffold2666-augustus-gene-0.25, maker-scaffold2871-augustus-gene-2.38, augustus_masked-C8328457-abinit-gene-0.0, augustus_masked-scaffold133-abinit-gene-0.7, maker-scaffold8129-augustus-gene-0.16, maker-scaffold8942-snap-gene-0.16, maker-scaffold806-augustus-gene-1.37, snap_masked-scaffold490-abinit-gene-1.17, snap_masked-scaffold3771-abinit-gene-0.28, maker-scaffold4458-snap-gene-0.12, maker-scaffold1515-snap-gene-1.22, maker-scaffold3039-snap-gene-0.34, maker-scaffold3560-augustus-gene-0.43, maker-scaffold8129-augustus-gene-0.15, maker-scaffold827-snap-gene-0.43, maker-scaffold7794-augustus-gene-0.18, maker-scaffold3223-augustus-gene-0.34,
maker-scaffold2957-augustus-gene-1.22, maker-scaffold21-augustus-gene-2.37, maker-scaffold6351-augustus-gene-1.23, maker-scaffold2099-augustus-gene-0.22, maker-scaffold9358-snap-gene-0.40, maker-scaffold3210-snap-gene-1.40, maker-scaffold3472-augustus-gene-0.23, maker-scaffold371-augustus-gene-1.41, maker-scaffold5482-augustus-gene-0.40, maker-scaffold1361-snap-gene-0.39, maker-scaffold6042-snap-gene-0.51, maker-scaffold6549-snap-gene-0.42, maker-scaffold2278-snap-gene-1.15, maker-scaffold4671-snap-gene-1.48, augustus_masked-scaffold5741-abinit-gene-0.1, maker-scaffold9927-snap-gene-0.23, maker-scaffold2431-augustus-gene-0.24, maker-scaffold6334-snap-gene-0.20, maker-scaffold4781-augustus-gene-0.11, maker-scaffold1364-augustus-gene-0.28, snap_masked-scaffold3997-abinit-gene-1.27, snap_masked-scaffold2658-abinit-gene-0.15, maker-scaffold7426-augustus-gene-0.11, maker-scaffold11926-snap-gene-0.29, maker-scaffold4398-augustus-gene-0.16,
maker-scaffold2250-augustus-gene-0.12, maker-scaffold4573-augustus-gene-0.21, maker-scaffold5761-snap-gene-1.20, snap_masked-scaffold7347-abinit-gene-1.21, maker-scaffold967-augustus-gene-0.5, maker-scaffold1171-augustus-gene-1.29, maker-scaffold6349-snap-gene-0.25, snap_masked-scaffold10219-abinit-gene-0.25, augustus_masked-scaffold7784-abinit-gene-0.1, maker-scaffold4300-augustus-gene-0.20, augustus_masked-scaffold8800-abinit-gene-1.4, maker-scaffold4762-augustus-gene-0.25, maker-scaffold2912-augustus-gene-0.28, maker-scaffold1404-augustus-gene-2.21, maker-scaffold4585-augustus-gene-1.32, maker-scaffold786-augustus-gene-2.18, maker-scaffold4842-snap-gene-1.45, maker-scaffold38-augustus-gene-0.27, augustus_masked-scaffold10291-abinit-gene-0.1, maker-scaffold370-snap-gene-1.32, snap_masked-scaffold388-abinit-gene-1.14, maker-scaffold11985-snap-gene-0.15, maker-scaffold3942-augustus-gene-1.40, maker-scaffold6532-snap-gene-0.8, maker-scaffold11766-augustus-gene-0.13,
maker-scaffold3456-augustus-gene-0.19, maker-scaffold485-snap-gene-1.13, maker-scaffold4649-snap-gene-0.24, maker-scaffold3920-snap-gene-0.22, augustus_masked-scaffold7587-abinit-gene-0.4, maker-scaffold462-augustus-gene-3.39, augustus_masked-scaffold2638-abinit-gene-1.6, snap_masked-scaffold11269-abinit-gene-0.14, snap_masked-scaffold1585-abinit-gene-0.18, maker-scaffold13848-snap-gene-0.11, snap_masked-scaffold2131-abinit-gene-0.13, maker-scaffold3146-snap-gene-1.20, maker-scaffold2391-snap-gene-0.32, maker-scaffold414-snap-gene-0.37, maker-scaffold8879-snap-gene-0.29, maker-scaffold5501-snap-gene-0.11, maker-scaffold5871-augustus-gene-0.37, maker-scaffold280-snap-gene-2.35, maker-scaffold7182-snap-gene-0.16, maker-scaffold5493-augustus-gene-0.28, maker-scaffold11052-snap-gene-0.4, maker-scaffold5332-snap-gene-0.33, augustus_masked-scaffold5799-abinit-gene-0.3, maker-scaffold1360-snap-gene-0.25, maker-scaffold1281-augustus-gene-1.39,
maker-scaffold1153-augustus-gene-0.25, maker-scaffold271-augustus-gene-3.37, maker-scaffold4838-augustus-gene-0.26, maker-scaffold2575-augustus-gene-1.23, maker-scaffold5498-augustus-gene-0.25, maker-scaffold2204-snap-gene-0.43, maker-scaffold231-augustus-gene-0.28, snap_masked-scaffold11325-abinit-gene-0.0, maker-scaffold1906-augustus-gene-0.31, maker-scaffold3152-augustus-gene-0.20, augustus_masked-scaffold3330-abinit-gene-0.8, snap_masked-scaffold282-abinit-gene-1.21, maker-scaffold3211-augustus-gene-1.49, snap_masked-scaffold2606-abinit-gene-0.14, maker-scaffold1897-snap-gene-0.16, maker-scaffold7492-snap-gene-0.40, maker-scaffold5478-augustus-gene-0.10, maker-scaffold6508-augustus-gene-0.12, maker-scaffold5161-snap-gene-0.20, maker-scaffold3350-augustus-gene-0.32, maker-scaffold5080-snap-gene-1.14, maker-scaffold2393-snap-gene-0.34, snap_masked-scaffold1697-abinit-gene-1.21, maker-scaffold1932-augustus-gene-0.29, maker-scaffold850-augustus-gene-1.31,
maker-scaffold5342-snap-gene-1.37, maker-scaffold6245-augustus-gene-1.21, maker-scaffold304-snap-gene-2.47, maker-scaffold15-snap-gene-0.49, maker-scaffold21051-snap-gene-0.4, maker-scaffold2528-snap-gene-0.33, maker-scaffold7018-augustus-gene-0.35, maker-scaffold5469-snap-gene-0.13, maker-scaffold6989-augustus-gene-0.20, maker-scaffold2905-augustus-gene-0.29, maker-scaffold8193-augustus-gene-0.21, maker-scaffold839-augustus-gene-0.40, snap_masked-scaffold1850-abinit-gene-2.18, maker-scaffold2136-augustus-gene-0.32, maker-scaffold287-snap-gene-0.45, maker-scaffold7921-augustus-gene-1.45, maker-scaffold141-augustus-gene-1.28, maker-scaffold5372-augustus-gene-0.26, maker-scaffold456-augustus-gene-1.39, maker-scaffold2923-augustus-gene-1.33, snap_masked-scaffold879-abinit-gene-1.18, maker-scaffold2081-snap-gene-0.13, maker-scaffold3091-augustus-gene-0.38, maker-scaffold21530-snap-gene-0.6, maker-scaffold1300-augustus-gene-2.42,
snap_masked-scaffold20-abinit-gene-0.15, maker-scaffold402-augustus-gene-0.7, maker-scaffold726-snap-gene-0.37, maker-scaffold4884-augustus-gene-0.26, augustus_masked-scaffold624-abinit-gene-0.9, snap_masked-scaffold1621-abinit-gene-1.21, maker-scaffold4802-snap-gene-0.49, maker-scaffold6683-augustus-gene-0.3, maker-scaffold9860-snap-gene-0.34, maker-scaffold8021-snap-gene-0.0, snap_masked-scaffold3880-abinit-gene-0.16, maker-scaffold10091-augustus-gene-0.20, augustus_masked-scaffold284-abinit-gene-0.6, maker-scaffold2283-snap-gene-0.38, maker-scaffold2428-augustus-gene-0.33, snap_masked-scaffold3652-abinit-gene-0.22, maker-scaffold1327-snap-gene-0.31, maker-scaffold3247-augustus-gene-0.30, maker-scaffold1098-snap-gene-3.33, maker-scaffold364-snap-gene-1.40, maker-scaffold1044-augustus-gene-1.37, maker-scaffold11450-augustus-gene-0.38, maker-scaffold3973-augustus-gene-1.35, snap_masked-scaffold1404-abinit-gene-0.11, maker-scaffold6158-augustus-gene-0.42,
augustus_masked-scaffold3714-abinit-gene-0.6, maker-scaffold9094-snap-gene-0.8, maker-scaffold5353-snap-gene-0.36, maker-scaffold3193-snap-gene-0.32, maker-scaffold1402-snap-gene-1.37, maker-scaffold2506-augustus-gene-0.31, maker-scaffold10437-augustus-gene-0.19, maker-scaffold409-augustus-gene-0.37, maker-scaffold8131-augustus-gene-0.7, maker-scaffold6004-augustus-gene-0.48, maker-scaffold383-augustus-gene-1.23, maker-scaffold10091-augustus-gene-0.19, maker-scaffold2936-augustus-gene-1.38, maker-scaffold8306-augustus-gene-0.12, augustus_masked-scaffold5434-abinit-gene-0.5, snap_masked-scaffold7626-abinit-gene-1.15, maker-scaffold20-augustus-gene-2.28, maker-scaffold7249-snap-gene-0.30, maker-scaffold239-snap-gene-0.28, maker-scaffold46-augustus-gene-0.32, maker-scaffold7619-snap-gene-0.47, maker-scaffold1083-augustus-gene-0.24, maker-scaffold8328-augustus-gene-0.30, maker-scaffold1334-augustus-gene-0.47, maker-scaffold5913-augustus-gene-2.36,
maker-scaffold983-augustus-gene-0.33, maker-scaffold674-snap-gene-0.29, maker-scaffold3513-snap-gene-0.25, augustus_masked-scaffold2457-abinit-gene-0.0, maker-scaffold558-snap-gene-0.24, maker-scaffold3111-snap-gene-0.12, maker-scaffold521-augustus-gene-0.24, augustus_masked-scaffold4578-abinit-gene-0.10, maker-scaffold7926-snap-gene-0.19, snap_masked-scaffold5009-abinit-gene-0.23, snap_masked-scaffold3409-abinit-gene-0.10, maker-scaffold4428-augustus-gene-1.25, maker-scaffold2913-snap-gene-0.35, maker-scaffold3739-augustus-gene-0.33, maker-scaffold2133-augustus-gene-0.25, maker-scaffold4647-snap-gene-1.46, maker-scaffold5524-snap-gene-0.33, maker-scaffold3829-augustus-gene-0.49, snap_masked-scaffold762-abinit-gene-3.9, maker-scaffold11940-snap-gene-0.17, maker-scaffold10719-augustus-gene-0.9, augustus_masked-scaffold8292-abinit-gene-0.1, maker-scaffold6040-snap-gene-1.43, snap_masked-scaffold170-abinit-gene-2.22, maker-scaffold5018-snap-gene-0.40,
maker-scaffold4159-augustus-gene-1.21, maker-scaffold8032-snap-gene-1.34, maker-scaffold11926-augustus-gene-0.26, maker-scaffold1362-augustus-gene-1.26, snap_masked-scaffold3406-abinit-gene-0.12, maker-scaffold7822-snap-gene-0.38, maker-scaffold4944-snap-gene-1.51, maker-scaffold7884-augustus-gene-0.34, maker-scaffold1522-augustus-gene-1.17, maker-scaffold2606-augustus-gene-1.17, maker-scaffold1325-snap-gene-0.30, maker-scaffold5823-snap-gene-0.20, snap_masked-scaffold2116-abinit-gene-0.21, maker-scaffold6221-augustus-gene-0.32, snap_masked-scaffold3042-abinit-gene-0.26, maker-scaffold3185-augustus-gene-0.22, augustus_masked-scaffold1211-abinit-gene-0.7, maker-C8528615-snap-gene-0.2, snap_masked-scaffold4970-abinit-gene-0.21, maker-scaffold14029-snap-gene-0.24, maker-scaffold11605-snap-gene-0.44, maker-scaffold4866-augustus-gene-0.24, maker-scaffold2404-augustus-gene-1.46, maker-scaffold610-snap-gene-0.52, snap_masked-scaffold13848-abinit-gene-0.8,
maker-scaffold3979-augustus-gene-1.14, snap_masked-scaffold883-abinit-gene-2.26, maker-scaffold2578-snap-gene-1.34, maker-scaffold890-snap-gene-1.26, maker-scaffold1080-snap-gene-0.32, maker-scaffold2074-snap-gene-0.34, maker-scaffold8136-snap-gene-0.19, maker-scaffold3356-snap-gene-0.34, maker-scaffold6523-augustus-gene-0.35, maker-scaffold3437-augustus-gene-0.20, maker-scaffold3261-snap-gene-0.13, maker-scaffold3349-snap-gene-0.40, maker-scaffold3839-augustus-gene-0.20, maker-scaffold7587-snap-gene-1.29, maker-scaffold4978-augustus-gene-0.27, maker-scaffold2815-snap-gene-0.33, maker-scaffold2340-augustus-gene-1.27, maker-scaffold4880-augustus-gene-0.13, maker-scaffold718-augustus-gene-0.46, maker-scaffold64-augustus-gene-0.18, maker-scaffold16122-snap-gene-0.18, maker-scaffold7530-snap-gene-0.26, maker-scaffold10541-snap-gene-0.12, maker-scaffold647-snap-gene-1.32, maker-scaffold2312-augustus-gene-0.30,
maker-scaffold3569-snap-gene-0.41, augustus_masked-scaffold4406-abinit-gene-0.5, augustus_masked-scaffold1593-abinit-gene-0.12, maker-scaffold282-augustus-gene-1.36, maker-scaffold630-augustus-gene-0.33, maker-scaffold4382-snap-gene-1.53, maker-scaffold9334-snap-gene-0.32, maker-scaffold9955-augustus-gene-0.23, augustus_masked-scaffold12238-abinit-gene-0.1, maker-scaffold806-augustus-gene-0.37, maker-scaffold6137-augustus-gene-0.29, maker-scaffold500-augustus-gene-0.36, maker-scaffold8549-augustus-gene-0.32, maker-scaffold10896-augustus-gene-0.34, maker-scaffold10219-snap-gene-0.35, maker-scaffold9539-augustus-gene-0.40, snap_masked-scaffold1345-abinit-gene-0.26, maker-scaffold2042-snap-gene-1.42, maker-scaffold2938-augustus-gene-1.58, maker-scaffold5595-augustus-gene-0.11, maker-scaffold763-snap-gene-0.33, snap_masked-scaffold10177-abinit-gene-0.7, maker-scaffold7181-snap-gene-0.23, maker-scaffold7496-snap-gene-0.14, maker-scaffold10966-snap-gene-0.18,
maker-scaffold21225-augustus-gene-0.8, maker-scaffold609-snap-gene-0.30, maker-scaffold72-augustus-gene-1.26, maker-scaffold4798-augustus-gene-2.44, maker-scaffold1280-snap-gene-1.43, maker-scaffold8111-snap-gene-0.25, maker-scaffold11605-augustus-gene-0.43, snap_masked-scaffold828-abinit-gene-0.27, maker-scaffold1684-snap-gene-0.10, maker-scaffold3244-augustus-gene-0.27, maker-scaffold629-snap-gene-3.30, snap_masked-scaffold3007-abinit-gene-1.24, maker-scaffold3894-augustus-gene-0.15, maker-scaffold186-augustus-gene-0.26, maker-scaffold10805-augustus-gene-0.15, maker-scaffold906-augustus-gene-0.36, maker-scaffold9320-snap-gene-0.36, maker-scaffold3716-snap-gene-1.36, maker-scaffold458-augustus-gene-2.32, maker-scaffold2633-augustus-gene-0.15, maker-scaffold4508-augustus-gene-0.41, maker-scaffold9955-augustus-gene-0.20, maker-scaffold4431-snap-gene-1.42, maker-scaffold2490-snap-gene-0.37, augustus_masked-scaffold8360-abinit-gene-0.5,
maker-scaffold12706-snap-gene-0.54, maker-scaffold5391-augustus-gene-0.15, snap_masked-scaffold8062-abinit-gene-0.29, maker-scaffold9300-snap-gene-0.19, maker-scaffold8150-snap-gene-0.19, augustus_masked-scaffold5937-abinit-gene-0.2, maker-scaffold2422-snap-gene-2.48, maker-scaffold5080-snap-gene-0.38, augustus_masked-scaffold6027-abinit-gene-0.2
